L-arginine degradation via AST pathway in Brevundimonas subvibrioides ATCC 15264

Class: Amino-acid degradation. Proteins placed by automatic annotation (unreviewed entries).

Sub-pathway: L-glutamate and succinate from L-arginine
Step 2 of 5: N-succinylarginine dihydrolase (EC 3.5.3.23). Genes: astB (Bresu_1342, D9QFU0)
  N(2)-succinyl-L-arginine + 2 H2O + 2 H(+) = N(2)-succinyl-L-ornithine + 2 NH4(+) + CO2 [RHEA:19533]
